Cell cycle organisation > DNA replication > preinitiation > origin recognition complex > component ORC1
Lolium perenne, MapMan bin assignment (PLAZA 5.0)

Identifier: 13.2.1.1.1
Parent bin: Cell cycle organisation > DNA replication > preinitiation > origin recognition complex

Genes assigned to this bin (1):
- V3.Lp_chr7_0.1G1614
